AGORA2 Aggregatibacter segnis 933 AAPH 107 59761 2565235: Terpenoid backbone biosynthesis
Organism: Aggregatibacter segnis 933 AAPH 107 59761 2565235
14 reactions and 8 genes.

reaction | equation | compartment | EC | gene rule | PMID
1-deoxy-D-xylulose 5-phosphate synthase | Glyceraldehyde 3-phosphate + H+ + Pyruvate => CO2 + 1-deoxy-D-xylulose 5-phosphate | cytosol | 4.1.3.37 | ADC59_RS08645 | -
1-deoxy-D-xylulose reductoisomerase, reversible | 1-deoxy-D-xylulose 5-phosphate + H+ + NADPH <=> 2-C-methyl-D-erythritol 4-phosphate + NADP+ | cytosol | 1.1.1.267 | ADC59_RS03630 | -
2-C-methyl-D-erythritol 4-phosphate cytidylyltransferase | 2-C-methyl-D-erythritol 4-phosphate + CTP + H+ => 4-(cytidine 5-diphospho)-2-C-methyl-D-erythritol + Diphosphate | cytosol | 2.7.7.60 | ADC59_RS01320 | -
4-(cytidine 5-diphospho)-2-C-methyl-D-erythritol kinase | 4-(cytidine 5-diphospho)-2-C-methyl-D-erythritol + ATP => 2-phospho-4-(cytidine 5-diphospho)-2-C-methyl-D-erythritol + ADP + H+ | cytosol | 2.7.1.148 | ADC59_RS02240 | -
2-C-methyl-D-erythritol 2,4-cyclodiphosphate synthase | 2-phospho-4-(cytidine 5-diphospho)-2-C-methyl-D-erythritol => 2-C-methyl-D-erythritol 2,4-cyclodiphosphate + CMP | cytosol | 4.6.1.12 | ADC59_RS01315 | -
2C-methyl-D-erythritol 2,4 cyclodiphosphate dehydratase | 2-C-methyl-D-erythritol 2,4-cyclodiphosphate + NADH => 1-hydroxy-2-methyl-2-(E)-butenyl 4-diphosphate + H2O + NAD+ | cytosol | 1.17.7.1 | ADC59_RS01600 | -
1-hydroxy-2-methyl-2-(E)-butenyl 4-diphosphate reductase (dmpp) | 1-hydroxy-2-methyl-2-(E)-butenyl 4-diphosphate + H+ + NADH => Dimethylallyl diphosphate + H2O + NAD+ | cytosol | 1.17.1.2 | ADC59_RS01570 | -
4-hydroxy-3-methylbut-2-enyl diphosphate reductase (NADP), reversible | 1-hydroxy-2-methyl-2-(E)-butenyl 4-diphosphate + H+ + NADPH <=> Dimethylallyl diphosphate + H2O + NADP+ | cytosol | 1.17.1.2 | ADC59_RS01570 | -
1-hydroxy-2-methyl-2-(E)-butenyl 4-diphosphate reductase (ipdp) | 1-hydroxy-2-methyl-2-(E)-butenyl 4-diphosphate + H+ + NADH => H2O + Isopentenyl diphosphate + NAD+ | cytosol | 1.17.1.2 | ADC59_RS01570 | -
geranylgeranyltranstransferase | 2-trans,6-trans,10-trans-geranylgeranyl diphosphate(3-) + Isopentenyl diphosphate => all-trans-Pentaprenyl diphosphate + Diphosphate | cytosol | 2.5.1.81 | ADC59_RS00815 | -
trans-pentaprenyltranstransferase | Isopentenyl diphosphate + all-trans-Pentaprenyl diphosphate => all-trans-Hexaprenyl diphosphate + Diphosphate | cytosol | 2.5.1.90 | ADC59_RS00815 | -
trans-hexaprenyltranstransferase | all-trans-Hexaprenyl diphosphate + Isopentenyl diphosphate => all-trans-Heptaprenyl diphosphate + Diphosphate | cytosol | 2.5.1.30 | ADC59_RS00815 | -
all-trans-Heptaprenyltransferase | all-trans-Heptaprenyl diphosphate + Isopentenyl diphosphate => all-trans-Octaprenyl diphosphate + Diphosphate | cytosol | 2.5.1.90 | ADC59_RS00815 | -
isopentenyl-diphosphateNAD(P)+ oxidoreductase | 1-hydroxy-2-methyl-2-(E)-butenyl 4-diphosphate + H+ + NADPH => H2O + Isopentenyl diphosphate + NADP+ | cytosol | 1.17.1.2 | ADC59_RS01570 | -

Genes: ADC59_RS02240, ADC59_RS01570, ADC59_RS03630, ADC59_RS08645, ADC59_RS00815, ADC59_RS01600, ADC59_RS01315, ADC59_RS01320